L-arabinan degradation in Deinococcus maricopensis DSM 21211

Class: Glycan metabolism. Proteins placed by automatic annotation (unreviewed entries).

Other members. Genes: Deima_0246 (E8U472), Deima_0249 (E8U475)
